Organism: Mus musculus
Source: Rat Genome Database disease ontology annotations
Evidence codes: ISO sequence orthology

Genes annotated directly (1):
- Mrps28 (mitochondrial ribosomal protein S28): ISO from OMIM

Disease: combined oxidative phosphorylation deficiency 47
A combined oxidative phosphorylation deficiency that has material basis in homozygous or compound heterozygous mutation in the MRPS28 gene on chromosome 8q21.13.
Identifier: DOID:0112114
Synonyms: COXPD47
Parent terms: is a autosomal recessive disease; is a combined oxidative phosphorylation deficiency
